Organism: Triticum turgidum
Source: MapMan bin assignment (PLAZA 5.0)

Component PYL/RCAR (14):
TRITD4Av1G055360, TRITD1Av1G060900, TRITD1Bv1G068020, TRITD3Bv1G069980, TRITD3Av1G213530, TRITD7Av1G188360, TRITD1Av1G181290, TRITD7Av1G193580, TRITD3Bv1G196160, TRITD7Bv1G151550, TRITD1Bv1G168260, TRITD4Bv1G118420, TRITD7Bv1G132760, TRITD3Av1G064690

Regulatory phosphatase component (7):
TRITD1Bv1G227210, TRITD3Bv1G145280, TRITD1Bv1G197600, TRITD1Av1G229310, TRITD3Bv1G122590, TRITD3Av1G133180, TRITD3Av1G166900

MapMan bin: Phytohormone action > abscisic acid > perception and signalling > receptor activities > cytoplasm-localized receptor complex
Identifier: 11.1.2.1.1
Parent bin: Phytohormone action > abscisic acid > perception and signalling > receptor activities
Child terms with annotated genes: Phytohormone action > abscisic acid > perception and signalling > receptor activities > cytoplasm-localized receptor complex > receptor component PYL/RCAR (14); Phytohormone action > abscisic acid > perception and signalling > receptor activities > cytoplasm-localized receptor complex > regulatory phosphatase component (7)
